Protein lipoylation via exogenous pathway in Mycoplasmopsis fermentans PG18

Class: Protein modification. Proteins placed by automatic annotation (unreviewed entries).

Sub-pathway: protein N(6)-(lipoyl)lysine from lipoate
Step 1 of 2: lipoate--protein ligase (EC 6.3.1.20). Genes: MBIO_0645 (C4XFI8)
  L-lysyl-[lipoyl-carrier protein] + (R)-lipoate + ATP = N(6)-[(R)-lipoyl]-L-lysyl-[lipoyl-carrier protein] + AMP + diphosphate + H(+) [RHEA:49288]
